A KEGG organism pathway
Organism: Mesocricetus auratus (golden hamster) (Eukaryotes > Animals > Mammals > Rodents)
Derived from the reference map by orthology, which does not show that the pathway is active here.

Reaction sequence 1
1) alpha-D-Glucose => alpha-D-Glucose 6-phosphate. ATP + alpha-D-Glucose <=> ADP + alpha-D-Glucose 6-phosphate (R01786, EC 2.7.1.1, 2.7.1.2). Catalysed by hexokinase: Hk3 (101825158), Hk2 (101831511), Hkdc1 (101839646), Hk1 (101839911); glucokinase: Gck (101839629). Alternatively: alpha-D-Glucose + ADP <=> alpha-D-Glucose 6-phosphate + AMP (R09085, EC 2.7.1.147). Catalysed by ADP-dependent glucokinase: Adpgk (101834000).
2) alpha-D-Glucose 6-phosphate <=> D-Fructose 6-phosphate (R13199, EC 5.3.1.9). Catalysed by glucose-6-phosphate isomerase: Gpi (101830188).
3) D-Fructose 6-phosphate => D-Fructose 1,6-bisphosphate. ATP + D-Fructose 6-phosphate <=> ADP + D-Fructose 1,6-bisphosphate (R00756, EC 2.7.1.11). Catalysed by 6-phosphofructokinase 1: Pfkm (101830760), Pfkl (101832271), Pfkp (101840180).
4) D-Fructose 1,6-bisphosphate <=> Glycerone phosphate + D-Glyceraldehyde 3-phosphate (R01068, EC 4.1.2.13). Catalysed by fructose-bisphosphate aldolase, class I: Aldoc (101828733), Aldob (101835266), 101835270, Aldoa (101839423).
5) Glycerone phosphate <=> D-Glyceraldehyde 3-phosphate. D-Glyceraldehyde 3-phosphate <=> Glycerone phosphate (R01015, EC 5.3.1.1). Catalysed by triosephosphate isomerase (TIM): Tpi1 (101843280).
6) D-Glyceraldehyde 3-phosphate <=> 3-Phospho-D-glyceroyl phosphate. D-Glyceraldehyde 3-phosphate + Orthophosphate + NAD+ <=> 3-Phospho-D-glyceroyl phosphate + NADH + H+ (R01061, EC 1.2.1.12). Catalysed by glyceraldehyde 3-phosphate dehydrogenase (phosphorylating): 101823612, 101826794, 101833705, 101839074, 106022412, 121132728, Gapdh (121132788), 121141373; glyceraldehyde-3-phosphate dehydrogenase (phosphorylating), spermatogenic: Gapdhs (101833787).
7) 3-Phospho-D-glyceroyl phosphate <=> 3-Phospho-D-glycerate. ATP + 3-Phospho-D-glycerate <=> ADP + 3-Phospho-D-glyceroyl phosphate (R01512, EC 2.7.2.3). Catalysed by phosphoglycerate kinase: Pgk1 (101829392), Pgk2 (101830160), 110340293.
8) 3-Phospho-D-glycerate <=> 2-Phospho-D-glycerate. 2-Phospho-D-glycerate <=> 3-Phospho-D-glycerate (R01518, EC 5.4.2.11). Catalysed by 2,3-bisphosphoglycerate-dependent phosphoglycerate mutase: Pgam2 (101824939), Pgam1 (101838267), 121133188, 121140902; bisphosphoglycerate/phosphoglycerate mutase: Bpgm (101840847).
9) 2-Phospho-D-glycerate <=> Phosphoenolpyruvate. 2-Phospho-D-glycerate <=> Phosphoenolpyruvate + H2O (R00658, EC 4.2.1.11). Catalysed by enolase 1/2/3: 101824431, Eno1 (101829906), Eno3 (101839187), Eno2 (101844253); enolase 4: Eno4 (101835548).
10) Phosphoenolpyruvate => Pyruvate. ATP + Pyruvate <=> ADP + Phosphoenolpyruvate (R00200, EC 2.7.1.40). Catalysed by pyruvate kinase: Pkm (101836437); pyruvate kinase isozymes R/L: Pklr (101831687).

Reaction sequence 2
1) Oxaloacetate => Phosphoenolpyruvate. GTP + Oxaloacetate <=> GDP + Phosphoenolpyruvate + CO2 (R00431, EC 4.1.1.32). Catalysed by phosphoenolpyruvate carboxykinase (GTP): Pck1 (101831496), Pck2 (101834675). Alternatively: ITP + Oxaloacetate <=> IDP + Phosphoenolpyruvate + CO2 (R00726, EC 4.1.1.32). Catalysed by phosphoenolpyruvate carboxykinase (GTP): Pck1, Pck2.
2) Phosphoenolpyruvate <=> 2-Phospho-D-glycerate. Reaction R00658 (101824431, Eno1, Eno3, Eno2, Eno4), as in step 9 of reaction sequence 1.
3) 2-Phospho-D-glycerate <=> 3-Phospho-D-glycerate. Reaction R01518 (Pgam2, Pgam1, 121133188, 121140902, Bpgm), as in step 8 of reaction sequence 1.
4) 3-Phospho-D-glycerate <=> 3-Phospho-D-glyceroyl phosphate. Reaction R01512 (Pgk1, Pgk2, 110340293), as in step 7 of reaction sequence 1.
5) 3-Phospho-D-glyceroyl phosphate <=> D-Glyceraldehyde 3-phosphate. Reaction R01061 (101823612, 101826794, 101833705, 101839074, 106022412, 121132728, Gapdh, 121141373, Gapdhs), as in step 6 of reaction sequence 1.
6) D-Glyceraldehyde 3-phosphate <=> Glycerone phosphate. Reaction R01015 (Tpi1), as in step 5 of reaction sequence 1.
7) Glycerone phosphate + D-Glyceraldehyde 3-phosphate <=> D-Fructose 1,6-bisphosphate. Reaction R01068 (Aldoc, Aldob, 101835270, Aldoa), as in step 4 of reaction sequence 1.
8) D-Fructose 1,6-bisphosphate => D-Fructose 6-phosphate. D-Fructose 1,6-bisphosphate + H2O <=> D-Fructose 6-phosphate + Orthophosphate (R00762, EC 3.1.3.11). Catalysed by fructose-1,6-bisphosphatase I: Fbp2 (101822404), Fbp1 (101835605).

Reaction sequence 3
1) Pyruvate + Thiamin diphosphate => 2-(alpha-Hydroxyethyl)thiamine diphosphate. Pyruvate + Thiamin diphosphate <=> 2-(alpha-Hydroxyethyl)thiamine diphosphate + CO2 (R00014, EC 1.2.4.1). Catalysed by pyruvate dehydrogenase E1 component subunit alpha: Pdha2 (101826990), Pdha1 (101830244); pyruvate dehydrogenase E1 component subunit beta: Pdhb (101844675).
2) 2-(alpha-Hydroxyethyl)thiamine diphosphate + Enzyme N6-(lipoyl)lysine <=> [Dihydrolipoyllysine-residue acetyltransferase] S-acetyldihydrolipoyllysine + Thiamin diphosphate (R03270, EC 1.2.4.1). Catalysed by pyruvate dehydrogenase E1 component subunit alpha: Pdha2, Pdha1; pyruvate dehydrogenase E1 component subunit beta: Pdhb.
3) [Dihydrolipoyllysine-residue acetyltransferase] S-acetyldihydrolipoyllysine <=> Acetyl-CoA + Enzyme N6-(dihydrolipoyl)lysine. Acetyl-CoA + Enzyme N6-(dihydrolipoyl)lysine <=> CoA + [Dihydrolipoyllysine-residue acetyltransferase] S-acetyldihydrolipoyllysine (R02569, EC 2.3.1.12). Catalysed by pyruvate dehydrogenase E2 component (dihydrolipoyllysine-residue acetyltransferase): Dlat (101836522).
  Alternative to steps 1-3: Pyruvate => Acetyl-CoA. Pyruvate + CoA + NAD+ <=> Acetyl-CoA + CO2 + NADH + H+ (R00209, EC 1.2.1.104). Catalysed by pyruvate dehydrogenase E1 component subunit alpha: Pdha2, Pdha1; pyruvate dehydrogenase E1 component subunit beta: Pdhb; dihydrolipoyl dehydrogenase: Dld (101831240); pyruvate dehydrogenase E2 component (dihydrolipoyllysine-residue acetyltransferase): Dlat.
4) Enzyme N6-(dihydrolipoyl)lysine <=> Enzyme N6-(lipoyl)lysine. Enzyme N6-(dihydrolipoyl)lysine + NAD+ <=> Enzyme N6-(lipoyl)lysine + NADH + H+ (R07618, EC 1.8.1.4). Catalysed by dihydrolipoyl dehydrogenase: Dld.

Further reactions
  alpha-D-Glucose <=> beta-D-Glucose (R01602, EC 5.1.3.3). Catalysed by aldose 1-epimerase: Galm (101841079).
  beta-D-Glucose => beta-D-Glucose 6-phosphate. ATP + beta-D-Glucose <=> ADP + beta-D-Glucose 6-phosphate (R01600, EC 2.7.1.1, 2.7.1.2). Catalysed by hexokinase: Hk3, Hk2, Hkdc1, Hk1; glucokinase: Gck.
  beta-D-Glucose <=> beta-D-Glucose 6-phosphate. beta-D-Glucose + ADP <=> beta-D-Glucose 6-phosphate + AMP (R09086, EC 2.7.1.147). Catalysed by ADP-dependent glucokinase: Adpgk.
  alpha-D-Glucose 6-phosphate => alpha-D-Glucose. alpha-D-Glucose 6-phosphate + H2O <=> alpha-D-Glucose + Orthophosphate (R01788, EC 3.1.3.9). Catalysed by glucose-6-phosphatase: G6pc3 (101837945), G6pc1 (101841444), G6pc2 (101844339).
  alpha-D-Glucose 6-phosphate <=> beta-D-Glucose 6-phosphate (R02739, EC 5.3.1.9). Catalysed by glucose-6-phosphate isomerase: Gpi.
  alpha-D-Glucose 6-phosphate <=> beta-D-Fructose 6-phosphate (R02740, EC 5.3.1.9). Catalysed by glucose-6-phosphate isomerase: Gpi.
  3-Phospho-D-glyceroyl phosphate <=> 2,3-Bisphospho-D-glycerate (R01662, EC 5.4.2.4). Catalysed by bisphosphoglycerate/phosphoglycerate mutase: Bpgm.
  2,3-Bisphospho-D-glycerate <=> 3-Phospho-D-glycerate. 2,3-Bisphospho-D-glycerate + Protein histidine <=> 3-Phospho-D-glycerate + Protein N(tau)-phospho-L-histidine (R01516, EC 5.4.2.11). Catalysed by bisphosphoglycerate/phosphoglycerate mutase: Bpgm.
  2,3-Bisphospho-D-glycerate => 2-Phospho-D-glycerate. 2,3-Bisphospho-D-glycerate + H2O <=> 2-Phospho-D-glycerate + Orthophosphate (R09532, EC 3.1.3.80). Catalysed by multiple inositol-polyphosphate phosphatase / 2,3-bisphosphoglycerate 3-phosphatase: Minpp1 (101825526).
  Acetate => Acetyl-CoA. ATP + Acetate + CoA <=> AMP + Diphosphate + Acetyl-CoA (R00235, EC 6.2.1.1). Catalysed by acetyl-CoA synthetase: Acss2 (101830110), Acss1 (101833505).
  Acetaldehyde <=> Acetate. Acetaldehyde + NAD+ + H2O <=> Acetate + NADH + H+ (R00710, EC 1.2.1.3). Catalysed by aldehyde dehydrogenase (NAD+): Aldh3a2 (101827997), Aldh2 (101831877), Aldh1b1 (101842889); aldehyde dehydrogenase family 9 member A1: Aldh9a1 (101838319); aldehyde dehydrogenase family 7 member A1: Aldh7a1 (101822560).
  Acetaldehyde <=> Acetate. Acetaldehyde + NADP+ + H2O <=> Acetate + NADPH + H+ (R00711, EC 1.2.1.5). Catalysed by aldehyde dehydrogenase (NAD(P)+): 101832760, Aldh3a1 (101837223), Aldh3b1 (101842109).
  (S)-Lactate <=> Pyruvate. (S)-Lactate + NAD+ <=> Pyruvate + NADH + H+ (R00703, EC 1.1.1.27). Catalysed by L-lactate dehydrogenase: Ldhal6b (101830866), 101831021, Ldhb (101833412), 101836091, 101841250, 121133825, 121137190.
  Ethanol <=> Acetaldehyde. Ethanol + NADP+ <=> Acetaldehyde + NADPH + H+ (R00746, EC 1.1.1.2). Catalysed by alcohol dehydrogenase (NADP+): Akr1a1 (101830331).
  Ethanol <=> Acetaldehyde. Ethanol + NAD+ <=> Acetaldehyde + NADH + H+ (R00754, EC 1.1.1.1). Catalysed by S-(hydroxymethyl)glutathione dehydrogenase / alcohol dehydrogenase: 101844855; alcohol dehydrogenase 1/7: 101822784, 101823051, 121142314, 121142315, Adh7 (121142316); alcohol dehydrogenase 6: 101822511; alcohol dehydrogenase 4: 101836391.
  D-Glucose 1-phosphate <=> alpha-D-Glucose 6-phosphate (R00959, EC 5.4.2.2). Catalysed by phosphoglucomutase: Pgm1 (101835247); phosphoglucomutase / phosphopentomutase: Pgm2 (101837791).

Compounds on the reference map, across all species
Pyruvate; Acetyl-CoA; D-Glucose; Acetate; Oxaloacetate; Thiamin diphosphate; Phosphoenolpyruvate; Acetaldehyde; D-Fructose 6-phosphate; D-Glucose 1-phosphate; Glycerone phosphate; D-Glyceraldehyde 3-phosphate; (S)-Lactate; 3-Phospho-D-glycerate; beta-D-Glucose; 3-Phospho-D-glyceroyl phosphate; alpha-D-Glucose; D-Fructose 1,6-bisphosphate; Ethanol; 2-Phospho-D-glycerate; alpha-D-Glucose 6-phosphate; 2,3-Bisphospho-D-glycerate; beta-D-Glucose 6-phosphate; Salicin; 2-(alpha-Hydroxyethyl)thiamine diphosphate; Arbutin; Arbutin 6-phosphate; Salicin 6-phosphate; Enzyme N6-(lipoyl)lysine; Enzyme N6-(dihydrolipoyl)lysine; [Dihydrolipoyllysine-residue acetyltransferase] S-acetyldihydrolipoyllysine

Name of this pathway: Glycolysis / Gluconeogenesis - Mesocricetus auratus (golden hamster)
KEGG pathway maua00010
Class: Metabolism > Carbohydrate metabolism

Glycolysis is the process of converting glucose into pyruvate and generating small amounts of ATP (energy) and NADH (reducing power). It is a central pathway that produces important precursor metabolites: six-carbon compounds of glucose-6P and fructose-6P and three-carbon compounds of glycerone-P, glyceraldehyde-3P, glycerate-3P, phosphoenolpyruvate, and pyruvate. Acetyl-CoA, another important precursor metabolite, is produced by oxidative decarboxylation of pyruvate. When the enzyme genes of this pathway are examined in completely sequenced genomes, the reaction steps of three-carbon compounds from glycerone-P to pyruvate form a conserved core module, which is found in almost all organisms and which sometimes contains operon structures in bacterial genomes. Gluconeogenesis is a synthesis pathway of glucose from noncarbohydrate precursors. It is essentially a reversal of glycolysis with minor variations of alternative paths.

Modules complete in this genome
  Glycolysis, core module involving three-carbon compounds (M00002)
  Gluconeogenesis, oxaloacetate => fructose-6P (M00003)
  Glycolysis (Embden-Meyerhof pathway), glucose => pyruvate (M00001)
  Pyruvate oxidation, pyruvate => acetyl-CoA (M00307)

Related pathways
  Citrate cycle (TCA cycle); Pentose phosphate pathway; Starch and sucrose metabolism; Pyruvate metabolism; Propanoate metabolism
